MapMan bin: Protein modification > phosphorylation > TKL protein kinase superfamily > MLK protein kinase families
Species: Oryza sativa Kitaake
Database: MapMan bin assignment (PLAZA 5.0)
Identifier: 18.4.1.31
Parent bin: Protein modification > phosphorylation > TKL protein kinase superfamily
Child terms with annotated genes: Protein modification > phosphorylation > TKL protein kinase superfamily > MLK protein kinase families > protein kinase (MLK-I) (2); Protein modification > phosphorylation > TKL protein kinase superfamily > MLK protein kinase families > protein kinase (MLK-II) (1); Protein modification > phosphorylation > TKL protein kinase superfamily > MLK protein kinase families > protein kinase (MLK-PP2C) (1)

Protein modification > phosphorylation > TKL protein kinase superfamily > MLK protein kinase families > protein kinase (MLK-I) (2):
OsKitaake01g246500 OsKitaake05g280000

Protein modification > phosphorylation > TKL protein kinase superfamily > MLK protein kinase families > protein kinase (MLK-II) (1):
- OsKitaake06g227800

Protein modification > phosphorylation > TKL protein kinase superfamily > MLK protein kinase families > protein kinase (MLK-PP2C) (1):
- OsKitaake01g199500
